Organism: Arabidopsis thaliana
Source: PlantRegMap

Targets from ChIP-seq or literature (1):
HB-7

Regulon: BZIP17 targets
Transcription factor gene: AT2G40950
